phosphatidylcholine biosynthesis I in Saccharina latissima
Subsystem of 16bestgem Saccharina latissima FEMALE, a genome-scale metabolic model of Saccharina latissima. It holds 3 reactions and 9 genes.

- choline + ATP -> H+ + phosphocholine + ADP in the cytosol. choline kinase, encoded by (S_latissima_F_contig1752_4825_1) or (S_latissima_F_contig597_13736_1) or (S_latissima_F_contig597_13736_1 and S_latissima_F_contig72_15072_1) or (S_latissima_F_contig1708_4663_1).
- CTP + phosphocholine + H+ -> CDP-choline + diphosphate in the cytosol. CTP:choline-phosphate cytidylyltransferase, encoded by (S_latissima_F_contig310_9517_1) or (S_latissima_F_contig83_16167_1).
- a 1,2-diacyl-sn-glycerol + CDP-choline <-> a phosphatidylcholine + CMP + H+ in the cytosol. diacylglycerol cholinephosphotransferase, encoded by (S_latissima_F_contig1011_137_1) or (S_latissima_F_contig1534_3744_1) or (S_latissima_F_contig760_15456_1).